L-lysine degradation via saccharopine pathway in Mariniphaga sediminis

Class: Amino-acid degradation. Proteins placed by automatic annotation (unreviewed entries).

Sub-pathway: glutaryl-CoA from L-lysine
Step 6 of 6: dihydrolipoyllysine-residue succinyltransferase (EC 2.3.1.61). Genes: D1164_03610 (A0A399D560)
  N(6)-[(R)-dihydrolipoyl]-L-lysyl-[protein] + succinyl-CoA = N(6)-[(R)-S(8)-succinyldihydrolipoyl]-L-lysyl-[protein] + CoA [RHEA:15213]
